Pentose phosphate pathway in Hydnomerulius pinastri MD-312

Class: Carbohydrate degradation. Proteins placed by automatic annotation (unreviewed entries).

Sub-pathway: D-ribose 5-phosphate from D-ribulose 5-phosphate (non-oxidative stage)
Step 1 of 1: ribose-5-phosphate isomerase (EC 5.3.1.6). Genes: HYDPIDRAFT_30495 (A0A0C9WD76)
  aldehydo-D-ribose 5-phosphate = D-ribulose 5-phosphate [RHEA:14657]

Sub-pathway: D-glyceraldehyde 3-phosphate and beta-D-fructose 6-phosphate from D-ribose 5-phosphate and D-xylulose 5-phosphate (non-oxidative stage)
Step 2 of 3: transaldolase (EC 2.2.1.2). Genes: HYDPIDRAFT_102724 (A0A0C9UZE1), HYDPIDRAFT_177252 (A0A0C9W3L2), HYDPIDRAFT_90197 (A0A0C9WF88)
  D-sedoheptulose 7-phosphate + D-glyceraldehyde 3-phosphate = D-erythrose 4-phosphate + beta-D-fructose 6-phosphate [RHEA:17053]

Not placed at a step:
Other members. Genes: HYDPIDRAFT_28095 (A0A0C9WA40)
